MapMan bin: Amino acid metabolism > amino acid racemization > PLP-independent amino acid racemase
Species: Oryza sativa Kitaake
Database: MapMan bin assignment (PLAZA 5.0)
Identifier: 4.3.2
Parent bin: Amino acid metabolism > amino acid racemization

Genes assigned to this bin (2):
- OsKitaake01g119100
- OsKitaake03g225700
